Acetyl-CoA biosynthesis in Thermobrachium celere DSM 8682

Class: Metabolic intermediate biosynthesis. Proteins placed by automatic annotation (unreviewed entries).

Sub-pathway: acetyl-CoA from acetate
Step 1 of 2: acetate kinase (EC 2.7.2.1). Genes: ackA (TCEL_01823, R7RPB7)
  acetate + ATP = acetyl phosphate + ADP [RHEA:11352]
